A KEGG organism pathway
Organism: Pimelobacter simplex (Prokaryotes > Bacteria > Actinomycetota > Pimelobacter)
The steps and any description are KEGG's general ones. This genome's genes are matched to them by orthology.

[Genes]
- KR76_19380: DNA ligase (NAD+) [K01972; EC 6.5.1.2]
- KR76_27430: replicative DNA helicase [K02314; EC 5.6.2.3]
- KR76_18915: DNA primase [K02316; EC 2.7.7.101]
- KR76_11650: DNA polymerase I [K02335; EC 2.7.7.7]
- KR76_11425: DNA polymerase III subunit alpha [K02337; EC 2.7.7.7]
- KR76_00010: DNA polymerase III subunit beta [K02338; EC 2.7.7.7]
- KR76_17585: DNA polymerase III subunit delta [K02340; EC 2.7.7.7]
- KR76_01690: DNA polymerase III subunit delta' [K02341; EC 2.7.7.7]
- KR76_11010: DNA polymerase III subunit epsilon [K02342; EC 2.7.7.7]
- KR76_02755: DNA polymerase III subunit gamma/tau [K02343; EC 2.7.7.7]
- KR76_10365: ribonuclease HI [K03469; EC 3.1.26.4]
- KR76_18230: ribonuclease HII [K03470; EC 3.1.26.4]
- KR76_17025: ribonuclease H / adenosylcobalamin/alpha-ribazole phosphatase [K22316; EC 3.1.26.4, 3.1.3.73]

This pathway is DNA replication - Pimelobacter simplex.
KEGG pathway psim03030
Class: Genetic Information Processing > Replication and repair
